Organism: Leptospira biflexa serovar Patoc strain 'Patoc 1 (Paris)'. Proteins placed by automatic annotation (unreviewed entries).

Sub-pathway: ADP-L-glycero-beta-D-manno-heptose from D-glycero-beta-D-manno-heptose 7-phosphate
Step 4 of 4: ADP-glyceromanno-heptose 6-epimerase (EC 5.1.3.20). Genes: hldD (LEPBI_I1982, B0SSJ4)
  ADP-D-glycero-beta-D-manno-heptose = ADP-L-glycero-beta-D-manno-heptose [RHEA:17577]

Pathway: ADP-L-glycero-beta-D-manno-heptose biosynthesis (nucleotide-sugar biosynthesis) in Leptospira biflexa serovar Patoc strain 'Patoc 1 (Paris)'.
